Lipoprotein biosynthesis (signal peptide cleavage) in Noviherbaspirillum cavernae

Class: Protein modification. Proteins placed by automatic annotation (unreviewed entries).

Other members. Genes: lspA (D3870_05605, A0A418WZ97)
